Methylglyoxal degradation in Corythaixoides concolor

Class: Secondary metabolite metabolism. Proteins placed by automatic annotation (unreviewed entries).

Sub-pathway: (R)-lactate from methylglyoxal
Step 1 of 2: lactoylglutathione lyase (EC 4.4.1.5). Genes: Glo1 (CORCON_R08649, A0A7L0FFD8)
  (R)-S-lactoylglutathione = methylglyoxal + glutathione [RHEA:19069]
